Carbohydrate-active enzymes of one genome, by CAZy family (locus or protein name [GenBank protein]).
Glycoside Hydrolases (GH) in 52 proteins; GlycosylTransferases (GT) in 44 proteins; Carbohydrate Esterases (CE) in 6 proteins; Carbohydrate-Binding Modules (CBM) in 8 proteins

GH1
  BFL20_20915 [API01738.1]
  BFL20_19840 [API01729.1]
GH2
  BFL20_21810 [API00106.1]
  BFL20_02150 (LacZ) [APH96677.1]
GH3
  BFL20_07635 [APH97645.1]
  BFL20_16685 [APH99203.1]
GH4
  BFL20_28345 [API01273.1]
  BFL20_12775 [APH98521.1]
  BFL20_25685 [API00811.1]
GH8
  BFL20_24505 [API00594.1]
GH13
  BFL20_14720 [APH98863.1]
  BFL20_24760 [API00641.1]
  BFL20_09890 (fragment) [APH98019.1]
  BFL20_29010 [API01396.1]
  BFL20_09895 (fragment) [APH98020.1]
GH23
  BFL20_21280 [API00020.1]
  BFL20_08725 (EmtA) [APH97831.1]
  BFL20_18930 [APH99614.1]
  BFL20_29815 [API01533.1]
GH23+CBM50+CBM50
  BFL20_01150 [APH96506.1]
GH24
  BFL20_15110 [APH98932.1]
  BFL20_19345 (fragment) [APH99684.1]
  BFL20_11115 [APH98239.1]
  BFL20_04540 [APH97099.1]
  BFL20_09320 [APH97924.1]
  BFL20_13545 [APH98658.1]
  BFL20_06010 [APH97363.1]
  BFL20_11415 [APH98290.1]
  BFL20_16440 [APH99160.1]
  BFL20_11770 [APH98349.1]
GH25
  BFL20_16050 [APH99090.1]
GH31
  BFL20_26755 [API00992.1]
  BFL20_25190 [API00722.1]
GH32
  BFL20_17930 [APH99431.1]
GH37
  BFL20_24430 [API00581.1]
GH63
  BFL20_21790 [API00102.1]
GH65
  BFL20_09935 [APH98028.1]
GH73
  BFL20_07505 [APH97619.1]
  BFL20_24755 [API00640.1]
GH77
  BFL20_23665 [API00436.1]
GH102
  BFL20_20355 [APH99859.1]
GH103
  BFL20_19760 [APH99753.1]
GH104
  BFL20_08365 [APH97770.1]
GH127
  BFL20_24785 [API00646.1]
GH186
  BFL20_07340 (MdoG) [APH97587.1]
  BFL20_10280 (MdoD) [APH98090.1]
GHnc
  BFL20_25445 [API00767.1]
  BFL20_07585 [APH97635.1]
GT1
  BFL20_07025 [APH97535.1]
GT2
  BFL20_17360 [APH99326.1]
  BFL20_24515 (BcsA) [API00596.1]
  BFL20_15730 [APH99030.1]
  BFL20_24050 [API00510.1]
  BFL20_15740 [APH99031.1]
  BFL20_06460 [APH97442.1]
  BFL20_15815 [APH99045.1]
  BFL20_07345 [APH97588.1]
  BFL20_15835 [APH99049.1]
GT4
  BFL20_25030 [API00691.1]
  BFL20_15790 [APH99040.1]
  BFL20_30410 [API01892.1]
  BFL20_15715 [APH99027.1]
  BFL20_25055 [API00696.1]
GT5
  BFL20_23745 [API00451.1]
GT8
  BFL20_25045 [API00694.1]
  BFL20_25035 [API00692.1]
GT9
  BFL20_25020 [API00689.1]
  BFL20_25015 [API00688.1]
  BFL20_25060 [API00697.1]
GT19
  BFL20_01000 [APH96482.1]
GT20
  BFL20_14385 [APH98807.1]
GT26
  BFL20_26260 [API00912.1]
GT28
  BFL20_00510 [APH96389.1]
GT30
  BFL20_25065 [API00698.1]
GT35
  BFL20_23740 [API00450.1]
  BFL20_23670 [API00437.1]
GT44
  BFL20_30225 [API01865.1]
  BFL20_21425 (fragment) [API00039.1]
  BFL20_21420 [API00038.1]
GT51
  BFL20_18735 [APH99576.1]
  BFL20_22680 [API00259.1]
  BFL20_00830 [APH96450.1]
  BFL20_23545 [API00416.1]
GT56
  BFL20_26250 [API00910.1]
GT83
  BFL20_17375 [APH99329.1]
GT119
  BFL20_03655 [APH96953.1]
  BFL20_00505 [APH96388.1]
GT120
  BFL20_26255 [API00911.1]
GT121
  BFL20_25025 [API00690.1]
GTnc
  BFL20_15825 [APH99047.1]
  BFL20_04670 [APH97120.1]
  BFL20_21400 [API00035.1]
CE4+GH153
  BFL20_06465 (PgaB) [APH97443.1]
CE8
  BFL20_04415 [APH97079.1]
CE9
  BFL20_03855 [APH96982.1]
  BFL20_21500 [API00050.1]
CE11
  BFL20_00540 [APH96395.1]
CEnc
  BFL20_29295 [API01447.1]
CBM34+GH13
  BFL20_02455 [APH96731.1]
CBM48+GH13
  BFL20_23760 [API00454.1]
  BFL20_23755 [API00453.1]
CBM50
  BFL20_20725 [APH99919.1]
  BFL20_19560 [APH99719.1]
  BFL20_13830 [APH98709.1]
  BFL20_19965 (NlpD) [APH99787.1]

Name of this entry: Escherichia coli 155.